One subsystem of EMBL GEMs Rhodococcus zopfii NBRC 100606 JCM 9919, a genome-scale metabolic model of Rhodococcus zopfii NBRC 100606 JCM 9919: 101 reactions and 67 genes.
The model file names no subsystems; reactions are grouped by the subsystem or pathway that their identifiers have in BiGG, VMH, KEGG or MetaCyc, so a group may be only a fragment of its pathway.

1. 1,2 diacylglycerol transport via flipping (periplasm to cytoplasm, n-C12:0)
   1,2-Diacyl-sn-glycerol (didodecanoyl, n-C12:0) [periplasm] -> 1,2-Diacyl-sn-glycerol (didodecanoyl, n-C12:0) [cytosol]

2. 1,2 diacylglycerol transport via flipping (periplasm to cytoplasm, n-C14:0)
   1,2-Diacyl-sn-glycerol (ditetradecanoyl, n-C14:0) [periplasm] -> 1,2-Diacyl-sn-glycerol (ditetradecanoyl, n-C14:0) [cytosol]

3. 1,2 diacylglycerol transport via flipping (periplasm to cytoplasm, n-C14:1)
   1,2-Diacyl-sn-glycerol (ditetradec-7-enoyl, n-C14:1) [periplasm] -> 1,2-Diacyl-sn-glycerol (ditetradec-7-enoyl, n-C14:1) [cytosol]

4. 1,2 diacylglycerol transport via flipping (periplasm to cytoplasm, n-C16:1)
   1,2-Diacyl-sn-glycerol (dihexadec-9-enoyl, n-C16:1) [periplasm] -> 1,2-Diacyl-sn-glycerol (dihexadec-9-enoyl, n-C16:1) [cytosol]

5. 1,2 diacylglycerol transport via flipping (periplasm to cytoplasm, n-C18:1)
   1,2-Diacyl-sn-glycerol (dioctadec-11-enoyl, n-C18:1) [periplasm] -> 1,2-Diacyl-sn-glycerol (dioctadec-11-enoyl, n-C18:1) [cytosol]

6. 2-Acyl-sn-glycero-3-phosphoethanolamine (n-C12:0) transporter via facilitated diffusion (periplasm)
   2-Acyl-sn-glycero-3-phosphoethanolamine (n-C12:0) [periplasm] -> 2-Acyl-sn-glycero-3-phosphoethanolamine (n-C12:0) [cytosol]

7. 2-Acyl-sn-glycero-3-phosphoethanolamine (n-C14:0) transporter via facilitated diffusion (periplasm)
   2-Acyl-sn-glycero-3-phosphoethanolamine (n-C14:0) [periplasm] -> 2-Acyl-sn-glycero-3-phosphoethanolamine (n-C14:0) [cytosol]

8. 2-Acyl-sn-glycero-3-phosphoethanolamine (n-C14:1) transporter via facilitated diffusion (periplasm)
   2-Acyl-sn-glycero-3-phosphoethanolamine (n-C14:1) [periplasm] -> 2-Acyl-sn-glycero-3-phosphoethanolamine (n-C14:1) [cytosol]

9. 2-Acyl-sn-glycero-3-phosphoethanolamine (n-C16:0) transporter via facilitated diffusion (periplasm)
   2-Acyl-sn-glycero-3-phosphoethanolamine (n-C16:0) [periplasm] -> 2-Acyl-sn-glycero-3-phosphoethanolamine (n-C16:0) [cytosol]

10. 2-Acyl-sn-glycero-3-phosphoethanolamine (n-C16:1) transporter via facilitated diffusion (periplasm)
   2-Acyl-sn-glycero-3-phosphoethanolamine (n-C16:1) [periplasm] -> 2-Acyl-sn-glycero-3-phosphoethanolamine (n-C16:1) [cytosol]

11. 2-Acyl-sn-glycero-3-phosphoethanolamine (n-C18:0) transporter via facilitated diffusion (periplasm)
   2-Acyl-sn-glycero-3-phosphoethanolamine (n-C18:0) [periplasm] -> 2-Acyl-sn-glycero-3-phosphoethanolamine (n-C18:0) [cytosol]

12. 2-Acyl-sn-glycero-3-phosphoethanolamine (n-C18:1) transporter via facilitated diffusion (periplasm)
   2-Acyl-sn-glycero-3-phosphoethanolamine (n-C18:1) [periplasm] -> 2-Acyl-sn-glycero-3-phosphoethanolamine (n-C18:1) [cytosol]

13. 2-Acyl-sn-glycero-3-phosphoglycerol (n-C16:0) transporter via facilitated diffusion (periplasm)
   2-Acyl-sn-glycero-3-phosphoglycerol (n-C16:0) [periplasm] -> 2-Acyl-sn-glycero-3-phosphoglycerol (n-C16:0) [cytosol]

14. 2-Acyl-sn-glycero-3-phosphoglycerol (n-C18:0) transporter via facilitated diffusion (periplasm)
   2-Acyl-sn-glycero-3-phosphoglycerol (n-C18:0) [periplasm] -> 2-Acyl-sn-glycero-3-phosphoglycerol (n-C18:0) [cytosol]

15. 4 hydroxyphenylacetate transport in via proton symport periplasm
   H+ [periplasm] + 4-Hydroxyphenylacetate [periplasm] -> H+ [cytosol] + 4-Hydroxyphenylacetate [cytosol]
   Genes: WP_039583601.1 or WP_083583976.1

16. 4-aminobutyrate transport in via proton symport (periplasm)
   4-Aminobutanoate [periplasm] + H+ [periplasm] -> 4-Aminobutanoate [cytosol] + H+ [cytosol]
   Genes: WP_072809902.1

17. Acetate reversible transport via proton symport (periplasm)
   Acetate [periplasm] + H+ [periplasm] <-> Acetate [cytosol] + H+ [cytosol]
   Genes: WP_072810443.1

18. Na+/Acetate symport (periplasm)
   Acetate [periplasm] + Sodium [periplasm] <-> Acetate [cytosol] + Sodium [cytosol]
   Genes: WP_072810443.1

19. L-alanine transport via ABC system (periplasm)
   ATP [cytosol] + H2O [cytosol] + L-Alanine [periplasm] -> ADP [cytosol] + L-Alanine [cytosol] + H+ [cytosol] + Phosphate [cytosol]
   Genes: WP_072813133.1 and WP_072813134.1 and WP_072813136.1 and WP_072813137.1 and WP_083583721.1

20. D-alanyl-D-alanine (DalaDala) transport via ABC system (periplasm)
   ATP [cytosol] + H2O [cytosol] + D-Alanyl-D-alanine [periplasm] -> ADP [cytosol] + D-Alanyl-D-alanine [cytosol] + H+ [cytosol] + Phosphate [cytosol]
   Genes: (WP_068162604.1 and WP_072814169.1 and WP_072816020.1 and WP_072816022.1 and WP_083583790.1) or (WP_072814169.1 and WP_072814885.1 and WP_072816022.1 and WP_083583790.1 and WP_083583870.1) or (WP_072814169.1 and WP_072816020.1 and WP_072816022.1 and WP_083583790.1 and WP_083583828.1) or (WP_072814169.1 and WP_072816020.1 and WP_072816022.1 and WP_083583790.1 and WP_083583870.1) or (WP_072814885.1 and WP_072816022.1 and WP_082899985.1 and WP_083583790.1 and WP_083583828.1) or (WP_072814885.1 and WP_072816022.1 and WP_082899985.1 and WP_083583790.1 and WP_083583870.1) or (WP_072816020.1 and WP_072816022.1 and WP_082899985.1 and WP_083583790.1 and WP_083583828.1) or (WP_072816020.1 and WP_072816022.1 and WP_082899985.1 and WP_083583790.1 and WP_083583870.1)

21. L-alanine transport in via proton symport (periplasm)
   L-Alanine [periplasm] + H+ [periplasm] -> L-Alanine [cytosol] + H+ [cytosol]
   Genes: WP_083583568.1

22. Allantoin transport in via proton symport (periplasm)
   Allantoin [periplasm] + H+ [periplasm] <-> Allantoin [cytosol] + H+ [cytosol]
   Genes: WP_072810281.1

23. Arsenite transporter via sodium antiport (periplasm)
   Arsenite [cytosol] + Sodium [periplasm] -> Sodium [cytosol] + Arsenite [periplasm]
   Genes: WP_072814684.1

24. Beta-alanine transport in via proton symport (periplasm)
   Beta-Alanine [periplasm] + H+ [periplasm] -> Beta-Alanine [cytosol] + H+ [cytosol]
   Genes: WP_083583568.1

25. Butanol transport via proton symport (periplasm)
   H+ [periplasm] + Butanol [periplasm] <-> H+ [cytosol] + Butanol [cytosol]

26. Butanesulfonate transport via ABC system (periplasm)
   ATP [cytosol] + H2O [cytosol] + Butanesulfonate [periplasm] -> ADP [cytosol] + Butanesulfonate [cytosol] + H+ [cytosol] + Phosphate [cytosol]
   Genes: (WP_072809037.1 and WP_072814030.1 and WP_083583677.1) or (WP_072811944.1 and WP_083583639.1 and WP_083583702.1) or (WP_072814030.1 and WP_083583677.1 and WP_083583686.1)

27. Butyrate transport via proton symport, reversible (periplasm)
   Butyrate (n-C4:0) [periplasm] + H+ [periplasm] <-> Butyrate (n-C4:0) [cytosol] + H+ [cytosol]
   Genes: WP_072810443.1

28. Butyrate transport via sodium symport (periplasm)
   Butyrate (n-C4:0) [periplasm] + Sodium [periplasm] -> Butyrate (n-C4:0) [cytosol] + Sodium [cytosol]
   Genes: WP_072810443.1

29. Calcium transport via ABC system (periplasm), EC 3.6.3.8
   ATP [cytosol] + H2O [cytosol] + Calcium [periplasm] -> ADP [cytosol] + Calcium [cytosol] + H+ [cytosol] + Phosphate [cytosol]
   Genes: WP_072810654.1 or WP_072810885.1

30. L-Cysteinylglycine (Cys-Gly) transport via ABC system (periplasm)
   ATP [cytosol] + H2O [cytosol] + Cys-Gly [periplasm] -> ADP [cytosol] + Cys-Gly [cytosol] + H+ [cytosol] + Phosphate [cytosol]
   Genes: (WP_068162604.1 and WP_072814169.1 and WP_072816020.1 and WP_072816022.1 and WP_083583790.1) or (WP_072814169.1 and WP_072814885.1 and WP_072816022.1 and WP_083583790.1 and WP_083583870.1) or (WP_072814169.1 and WP_072816020.1 and WP_072816022.1 and WP_083583790.1 and WP_083583828.1) or (WP_072814169.1 and WP_072816020.1 and WP_072816022.1 and WP_083583790.1 and WP_083583870.1) or (WP_072814885.1 and WP_072816022.1 and WP_082899985.1 and WP_083583790.1 and WP_083583828.1) or (WP_072814885.1 and WP_072816022.1 and WP_082899985.1 and WP_083583790.1 and WP_083583870.1) or (WP_072816020.1 and WP_072816022.1 and WP_082899985.1 and WP_083583790.1 and WP_083583828.1) or (WP_072816020.1 and WP_072816022.1 and WP_082899985.1 and WP_083583790.1 and WP_083583870.1)

31. Copper transport via ABC system (periplasm), EC 3.6.3.4
   ATP [cytosol] + H2O [cytosol] + Cu2+ [periplasm] -> ADP [cytosol] + Cu2+ [cytosol] + H+ [cytosol] + Phosphate [cytosol]
   Genes: WP_072809421.1 and WP_072809423.1 and WP_072813354.1

32. L-cysteine uptake via ABC system (periplasm), EC 3.6.3.21
   ATP [cytosol] + H2O [cytosol] + L-Cysteine [periplasm] -> ADP [cytosol] + L-Cysteine [cytosol] + H+ [cytosol] + Phosphate [cytosol]
   Genes: WP_072811882.1 and WP_072813922.1 and WP_083583718.1

33. D-alanine transport in via proton symport (periplasm)
   D-Alanine [periplasm] + H+ [periplasm] -> D-Alanine [cytosol] + H+ [cytosol]
   Genes: WP_083583568.1

34. D-serine transport in via proton symport (periplasm)
   H+ [periplasm] + D-Serine [periplasm] -> H+ [cytosol] + D-Serine [cytosol]
   Genes: WP_083583568.1

35. Ethanesulfonate transport via ABC system (periplasm)
   ATP [cytosol] + H2O [cytosol] + Ethanesulfonate [periplasm] -> ADP [cytosol] + Ethanesulfonate [cytosol] + H+ [cytosol] + Phosphate [cytosol]
   Genes: (WP_072809037.1 and WP_072814030.1 and WP_083583677.1) or (WP_072811944.1 and WP_083583639.1 and WP_083583702.1) or (WP_072812575.1 and WP_083583677.1 and WP_083583686.1) or (WP_072814030.1 and WP_083583677.1 and WP_083583686.1)

36. Fatty-acid--CoA ligase (isobutanoate transport via vectoral Co-A coupling)
   ATP [cytosol] + CoA [cytosol] + H+ [periplasm] + Isobutyrate [periplasm] -> AMP [cytosol] + H+ [cytosol] + Diphosphate [cytosol] + Isobutyryl-CoA [cytosol]
   Genes: WP_083583516.1

37. Fatty-acid--CoA ligase (butanoate transport via vectoral Co-A coupling)
   ATP [cytosol] + CoA [cytosol] + Butyrate (n-C4:0) [periplasm] + H+ [periplasm] -> AMP [cytosol] + Butanoyl-CoA [cytosol] + H+ [cytosol] + Diphosphate [cytosol]
   Genes: WP_083583516.1

38. Iron (II) transport via ABC system (GTP) (periplasm)
   GTP [cytosol] + H2O [cytosol] + Fe2+ [periplasm] -> Fe2+ [cytosol] + GDP [cytosol] + H+ [cytosol] + Phosphate [cytosol]
   Genes: WP_072811047.1

39. Iron (III) transport via ABC system (GTP) (periplasm)
   GTP [cytosol] + H2O [cytosol] + Fe3+ [periplasm] -> Fe3+ [cytosol] + GDP [cytosol] + H+ [cytosol] + Phosphate [cytosol]
   Genes: WP_072811047.1

40. Enterochelin transport2 via ABC system periplasm
   ATP [cytosol] + Enterochelin [cytosol] + H2O [cytosol] -> ADP [cytosol] + H+ [cytosol] + Phosphate [cytosol] + Enterochelin [periplasm]
   Genes: WP_072810011.1

41. Enterochelin transport (secretion)
   Enterochelin [cytosol] + H+ [periplasm] -> H+ [cytosol] + Enterochelin [periplasm]
   Genes: WP_072809774.1

42. D-galactose transport in via proton symport (periplasm)
   D-Galactose [periplasm] + H+ [periplasm] -> D-Galactose [cytosol] + H+ [cytosol]
   Genes: WP_083583712.1

43. D-galacturonate transport via proton symport, reversible (periplasm)
   D-Galacturonate [periplasm] + H+ [periplasm] <-> D-Galacturonate [cytosol] + H+ [cytosol]
   Genes: WP_072810394.1

44. D-glucose transport in via proton symport (periplasm)
   D-Glucose [periplasm] + H+ [periplasm] -> D-Glucose [cytosol] + H+ [cytosol]
   Genes: WP_072815450.1 or WP_083583712.1

45. D-glucuronate transport via proton symport, reversible (periplasm)
   D-Glucuronate [periplasm] + H+ [periplasm] <-> D-Glucuronate [cytosol] + H+ [cytosol]
   Genes: WP_072810394.1

46. Glycolate transport via proton symport, reversible (periplasm)
   Glycolate [periplasm] + H+ [periplasm] <-> Glycolate [cytosol] + H+ [cytosol]
   Genes: WP_072811013.1

47. Glycine transport in via proton symport (periplasm)
   Glycine [periplasm] + H+ [periplasm] -> Glycine [cytosol] + H+ [cytosol]
   Genes: WP_083583568.1

48. H2O transport via diffusion (periplasm)
   H2O [periplasm] <-> H2O [cytosol]
   Genes: WP_072812709.1 (can also be spontaneous)

49. Hexanoate transport via proton symport, reversible (periplasm)
   H+ [periplasm] + Hexanoate (n-C6:0) [periplasm] <-> H+ [cytosol] + Hexanoate (n-C6:0) [cytosol]

50. Isethionate transport via ABC system (periplasm)
   ATP [cytosol] + H2O [cytosol] + Isethionic acid [periplasm] -> ADP [cytosol] + H+ [cytosol] + Isethionic acid [cytosol] + Phosphate [cytosol]
   Genes: (WP_072809037.1 and WP_072814030.1 and WP_083583677.1) or (WP_072811944.1 and WP_083583639.1 and WP_083583702.1) or (WP_072812575.1 and WP_083583677.1 and WP_083583686.1) or (WP_072814030.1 and WP_083583677.1 and WP_083583686.1)

51. Lactose transport via proton aniport (periplasm)
   Lactose [cytosol] + H+ [periplasm] -> H+ [cytosol] + Lactose [periplasm]
   Genes: WP_083583810.1

52. L-leucine transport via ABC system (periplasm)
   ATP [cytosol] + H2O [cytosol] + L-Leucine [periplasm] -> ADP [cytosol] + H+ [cytosol] + L-Leucine [cytosol] + Phosphate [cytosol]
   Genes: WP_072813133.1 and WP_072813134.1 and WP_072813136.1 and WP_072813137.1 and WP_083583721.1

53. L-leucine reversible transport via proton symport (periplasm)
   H+ [periplasm] + L-Leucine [periplasm] <-> H+ [cytosol] + L-Leucine [cytosol]

54. Manganese (Mn+2) transport in via proton symport (periplasm)
   H+ [periplasm] + Mn2+ [periplasm] -> H+ [cytosol] + Mn2+ [cytosol]
   Genes: WP_072812409.1 or (WP_072810916.1 and WP_083583584.1 and WP_083583585.1)

55. Methanesulfonate transport via ABC system (periplasm)
   ATP [cytosol] + H2O [cytosol] + Methanesulfonate [periplasm] -> ADP [cytosol] + H+ [cytosol] + Methanesulfonate [cytosol] + Phosphate [cytosol]
   Genes: (WP_072809037.1 and WP_072814030.1 and WP_083583677.1) or (WP_072811944.1 and WP_083583639.1 and WP_083583702.1) or (WP_072812575.1 and WP_083583677.1 and WP_083583686.1) or (WP_072814030.1 and WP_083583677.1 and WP_083583686.1)

56. XYLtpp
   M-Xylene [periplasm] <-> M-Xylene [cytosol]

57. Phosphatidate transport via ABC system (n-C12:0, periplasm)
   ATP [cytosol] + H2O [cytosol] + 1,2-didodecanoyl-sn-glycerol 3-phosphate [cytosol] -> ADP [cytosol] + H+ [cytosol] + Phosphate [cytosol] + 1,2-didodecanoyl-sn-glycerol 3-phosphate [periplasm]
   Genes: WP_072810047.1 or WP_072815594.1 or WP_083583529.1

58. Phosphatidate transport via ABC system (n-C14:0, periplasm)
   ATP [cytosol] + H2O [cytosol] + 1,2-ditetradecanoyl-sn-glycerol 3-phosphate [cytosol] -> ADP [cytosol] + H+ [cytosol] + Phosphate [cytosol] + 1,2-ditetradecanoyl-sn-glycerol 3-phosphate [periplasm]
   Genes: WP_072810047.1 or WP_072815594.1 or WP_083583529.1

59. Phosphatidate transport via ABC system (n-C14:1, periplasm)
   ATP [cytosol] + H2O [cytosol] + 1,2-ditetradec-7-enoyl-sn-glycerol 3-phosphate [cytosol] -> ADP [cytosol] + H+ [cytosol] + Phosphate [cytosol] + 1,2-ditetradec-7-enoyl-sn-glycerol 3-phosphate [periplasm]
   Genes: WP_072810047.1 or WP_072815594.1 or WP_083583529.1

60. Phosphatidate transport via ABC system (n-C16:1, periplasm)
   ATP [cytosol] + H2O [cytosol] + 1,2-dihexadec-9-enoyl-sn-glycerol 3-phosphate [cytosol] -> ADP [cytosol] + H+ [cytosol] + Phosphate [cytosol] + 1,2-dihexadec-9-enoyl-sn-glycerol 3-phosphate [periplasm]
   Genes: WP_072810047.1 or WP_072815594.1 or WP_083583529.1

61. Phosphatidate transport via ABC system (n-C18:1, periplasm)
   ATP [cytosol] + H2O [cytosol] + 1,2-dioctadec-11-enoyl-sn-glycerol 3-phosphate [cytosol] -> ADP [cytosol] + H+ [cytosol] + Phosphate [cytosol] + 1,2-dioctadec-11-enoyl-sn-glycerol 3-phosphate [periplasm]
   Genes: WP_072810047.1 or WP_072815594.1 or WP_083583529.1

62. Phenylacetaldehyde reversible transport via proton symport (periplasm)
   H+ [periplasm] + Phenylacetaldehyde [periplasm] <-> H+ [cytosol] + Phenylacetaldehyde [cytosol]

63. Phosphatidylethanolamine transport via ABC system (n-C12:0, periplasm)
   ATP [cytosol] + H2O [cytosol] + Phosphatidylethanolamine (didodecanoyl, n-C12:0) [cytosol] -> ADP [cytosol] + H+ [cytosol] + Phosphate [cytosol] + Phosphatidylethanolamine (didodecanoyl, n-C12:0) [periplasm]
   Genes: WP_072810047.1 or WP_072815594.1 or WP_072815617.1 or WP_083583529.1

64. Phosphatidylethanolamine transport via ABC system (n-C14:0, periplasm)
   ATP [cytosol] + H2O [cytosol] + Phosphatidylethanolamine (ditetradecanoyl, n-C14:0) [cytosol] -> ADP [cytosol] + H+ [cytosol] + Phosphate [cytosol] + Phosphatidylethanolamine (ditetradecanoyl, n-C14:0) [periplasm]
   Genes: WP_072810047.1 or WP_072815594.1 or WP_083583529.1

65. Phosphatidylethanolamine transport via ABC system (n-C14:1, periplasm)
   ATP [cytosol] + H2O [cytosol] + Phosphatidylethanolamine (ditetradec-7-enoyl, n-C14:1) [cytosol] -> ADP [cytosol] + H+ [cytosol] + Phosphate [cytosol] + Phosphatidylethanolamine (ditetradec-7-enoyl, n-C14:1) [periplasm]
   Genes: WP_072810047.1 or WP_072815594.1 or WP_083583529.1

66. Phosphatidylethanolamine transport via ABC system (n-C16:0, periplasm)
   ATP [cytosol] + H2O [cytosol] + Phosphatidylethanolamine (dihexadecanoyl, n-C16:0) [cytosol] -> ADP [cytosol] + H+ [cytosol] + Phosphate [cytosol] + Phosphatidylethanolamine (dihexadecanoyl, n-C16:0) [periplasm]
   Genes: WP_072810047.1 or WP_072815594.1 or WP_072815617.1 or WP_083583529.1

67. Phosphatidylethanolamine transport via ABC system (n-C16:1, periplasm)
   ATP [cytosol] + H2O [cytosol] + Phosphatidylethanolamine (dihexadec-9enoyl, n-C16:1) [cytosol] -> ADP [cytosol] + H+ [cytosol] + Phosphate [cytosol] + Phosphatidylethanolamine (dihexadec-9enoyl, n-C16:1) [periplasm]
   Genes: WP_072810047.1 or WP_072815594.1 or WP_072815617.1 or WP_083583529.1

68. Phosphatidylethanolamine transport via ABC system (n-C18:0, periplasm)
   ATP [cytosol] + H2O [cytosol] + Phosphatidylethanolamine (dioctadecanoyl, n-C18:0) [cytosol] -> ADP [cytosol] + H+ [cytosol] + Phosphate [cytosol] + Phosphatidylethanolamine (dioctadecanoyl, n-C18:0) [periplasm]
   Genes: WP_072810047.1 or WP_072815594.1 or WP_072815617.1 or WP_083583529.1

69. Phosphatidylethanolamine transport via ABC system (n-C18:1, periplasm)
   ATP [cytosol] + H2O [cytosol] + Phosphatidylethanolamine (dioctadec-11-enoyl, n-C18:1) [cytosol] -> ADP [cytosol] + H+ [cytosol] + Phosphate [cytosol] + Phosphatidylethanolamine (dioctadec-11-enoyl, n-C18:1) [periplasm]
   Genes: WP_072810047.1 or WP_072815594.1 or WP_072815617.1 or WP_083583529.1

70. Phosphatidylglycerol transport via ABC system (n-C16:0, periplasm)
   ATP [cytosol] + H2O [cytosol] + Phosphatidylglycerol (dihexadecanoyl, n-C16:0) [cytosol] -> ADP [cytosol] + H+ [cytosol] + Phosphate [cytosol] + Phosphatidylglycerol (dihexadecanoyl, n-C16:0) [periplasm]
   Genes: WP_072810047.1 or WP_072815594.1 or WP_083583529.1

71. Phosphatidylglycerol transport via ABC system (n-C18:0, periplasm)
   ATP [cytosol] + H2O [cytosol] + Phosphatidylglycerol (dioctadecanoyl, n-C18:0) [cytosol] -> ADP [cytosol] + H+ [cytosol] + Phosphate [cytosol] + Phosphatidylglycerol (dioctadecanoyl, n-C18:0) [periplasm]
   Genes: WP_072810047.1 or WP_072815594.1 or WP_083583529.1

72. L-proline transport via ABC system (periplasm)
   ATP [cytosol] + H2O [cytosol] + L-Proline [periplasm] -> ADP [cytosol] + H+ [cytosol] + Phosphate [cytosol] + L-Proline [cytosol]
   Genes: WP_072813133.1 and WP_072813134.1 and WP_072813136.1 and WP_072813137.1 and WP_083583721.1

73. L-proline reversible transport via proton symport (periplasm)
   H+ [periplasm] + L-Proline [periplasm] <-> H+ [cytosol] + L-Proline [cytosol]

74. L-Prolinylglycine (Pro-Gly) transport via ABC system (periplasm)
   ATP [cytosol] + H2O [cytosol] + L-Prolinylglycine [periplasm] -> ADP [cytosol] + H+ [cytosol] + Phosphate [cytosol] + L-Prolinylglycine [cytosol]
   Genes: (WP_068162604.1 and WP_072814169.1 and WP_072816020.1 and WP_072816022.1 and WP_083583790.1) or (WP_072814169.1 and WP_072814885.1 and WP_072816022.1 and WP_083583790.1 and WP_083583870.1) or (WP_072814169.1 and WP_072816020.1 and WP_072816022.1 and WP_083583790.1 and WP_083583828.1) or (WP_072814169.1 and WP_072816020.1 and WP_072816022.1 and WP_083583790.1 and WP_083583870.1) or (WP_072814885.1 and WP_072816022.1 and WP_082899985.1 and WP_083583790.1 and WP_083583828.1) or (WP_072814885.1 and WP_072816022.1 and WP_082899985.1 and WP_083583790.1 and WP_083583870.1) or (WP_072816020.1 and WP_072816022.1 and WP_082899985.1 and WP_083583790.1 and WP_083583828.1) or (WP_072816020.1 and WP_072816022.1 and WP_082899985.1 and WP_083583790.1 and WP_083583870.1)

75. Putrescine transport via ABC system (periplasm), EC 3.6.3.31
   ATP [cytosol] + H2O [cytosol] + Putrescine [periplasm] -> ADP [cytosol] + H+ [cytosol] + Phosphate [cytosol] + Putrescine [cytosol]
   Genes: WP_072808429.1

76. P XYLtpp
   P-methyltoluene [periplasm] <-> P-methyltoluene [cytosol]

77. Pyruvate reversible transport via proton symport (periplasm)
   H+ [periplasm] + Pyruvate [periplasm] <-> H+ [cytosol] + Pyruvate [cytosol]
   Genes: WP_072810443.1

78. Pyruvate transport via sodium symport
   Sodium [periplasm] + Pyruvate [periplasm] -> Sodium [cytosol] + Pyruvate [cytosol]
   Genes: WP_072810443.1

79. Quinate transport (periplasm)
   Quinate [periplasm] <-> Quinate [cytosol]

80. D-ribose transport via ABC system (periplasm), EC 3.6.3.17
   ATP [cytosol] + H2O [cytosol] + D-Ribose [periplasm] -> ADP [cytosol] + H+ [cytosol] + Phosphate [cytosol] + D-Ribose [cytosol]
   Genes: WP_072814385.1

81. Salmochelin S4 transport via ABC system periplasm
   ATP [cytosol] + H2O [cytosol] + Salmochelin-S4 [cytosol] -> ADP [cytosol] + H+ [cytosol] + Phosphate [cytosol] + Salmochelin-S4 [periplasm]
   Genes: WP_072810011.1

82. L-serine reversible transport via proton symport (periplasm)
   H+ [periplasm] + L-Serine [periplasm] <-> H+ [cytosol] + L-Serine [cytosol]

83. Shikimate transport in via proton symport (periplasm)
   H+ [periplasm] + Shikimate [periplasm] -> H+ [cytosol] + Shikimate [cytosol]
   Genes: WP_072815544.1 or WP_072815579.1

84. Sulfoacetate transport via ABC system (periplasm)
   ATP [cytosol] + H2O [cytosol] + Sulfoacetate [periplasm] -> ADP [cytosol] + H+ [cytosol] + Phosphate [cytosol] + Sulfoacetate [cytosol]
   Genes: (WP_072809037.1 and WP_072814030.1 and WP_083583677.1) or (WP_072811944.1 and WP_083583639.1 and WP_083583702.1) or (WP_072814030.1 and WP_083583677.1 and WP_083583686.1)

85. D Tartrate facilitated transport periplasm
   D-tartrate [periplasm] <-> D-tartrate [cytosol]

86. Taurine transport via ABC system (periplasm), EC 3.6.3.36
   ATP [cytosol] + H2O [cytosol] + Taurine [periplasm] -> ADP [cytosol] + H+ [cytosol] + Phosphate [cytosol] + Taurine [cytosol]
   Genes: (WP_072811944.1 and WP_083583639.1 and WP_083583702.1) or (WP_072812575.1 and WP_083583677.1 and WP_083583686.1)

87. Uracil transport in via proton symport (periplasm)
   H+ [periplasm] + Uracil [periplasm] -> H+ [cytosol] + Uracil [cytosol]
   Genes: WP_072811080.1

88. L-arabinose transport via proton symport (periplasm)
   L-Arabinose [periplasm] + H+ [periplasm] <-> L-Arabinose [cytosol] + H+ [cytosol]
   Genes: WP_083583712.1

89. L-arabinose transport via proton antiport (periplasm)
   L-Arabinose [cytosol] + H+ [periplasm] -> H+ [cytosol] + L-Arabinose [periplasm]
   Genes: WP_083583810.1

90. L-arginine transport via ABC system (periplasm), EC 3.6.3.21
   ATP [cytosol] + H2O [cytosol] + L-Arginine [periplasm] -> ADP [cytosol] + L-Arginine [cytosol] + H+ [cytosol] + Phosphate [cytosol]
   Genes: WP_072808821.1 and WP_083583718.1

91. L-arginine transport out via proton antiport (cytoplasm to periplasm)
   L-Arginine [cytosol] + H+ [periplasm] -> H+ [cytosol] + L-Arginine [periplasm]
   Genes: WP_072815620.1

92. Arsenate reversible transport via symport (periplasm)
   H+ [periplasm] + Arsenate [periplasm] <-> Arsenate [cytosol] + H+ [cytosol]

93. Arsenate transporter via sodium antiport (periplasm)
   Arsenate [cytosol] + Sodium [periplasm] -> Sodium [cytosol] + Arsenate [periplasm]
   Genes: WP_072814684.1

94. D-arabinose transport via ABC system (periplasm)
   ATP [cytosol] + H2O [cytosol] + D Arabinose [periplasm] -> ADP [cytosol] + H+ [cytosol] + Phosphate [cytosol] + D Arabinose [cytosol]

95. D-arabinose transport via proton antiport (periplasm)
   H+ [periplasm] + D Arabinose [cytosol] -> H+ [cytosol] + D Arabinose [periplasm]
   Genes: WP_072814409.1

96. Glutathione export via ABC system (cytoplasm to periplasm)
   ATP [cytosol] + Reduced glutathione [cytosol] + H2O [cytosol] -> ADP [cytosol] + H+ [cytosol] + Phosphate [cytosol] + Reduced glutathione [periplasm]
   Genes: WP_072813845.1

97. Reduced glutathione via ABC system (periplasm)
   ATP [cytosol] + H2O [cytosol] + Reduced glutathione [periplasm] -> ADP [cytosol] + Reduced glutathione [cytosol] + H+ [cytosol] + Phosphate [cytosol]
   Genes: WP_072813915.1 and WP_072814398.1 and WP_072816020.1 and WP_083583978.1

98. L-lysine transport via ABC system (periplasm), EC 3.6.3.21
   ATP [cytosol] + H2O [cytosol] + L-Lysine [periplasm] -> ADP [cytosol] + H+ [cytosol] + L-Lysine [cytosol] + Phosphate [cytosol]
   Genes: WP_072808821.1 and WP_083583718.1

99. L-lysine transport out via proton antiport (cytoplasm to periplasm)
   L-Lysine [cytosol] + H+ [periplasm] -> H+ [cytosol] + L-Lysine [periplasm]
   Genes: WP_072815620.1

100. Melibiose transport in via symport (periplasm)
   H+ [periplasm] + Melibiose [periplasm] -> H+ [cytosol] + Melibiose [cytosol]

101. Melibiose transport in via antiport (periplasm)
   Melibiose [cytosol] + H+ [periplasm] -> H+ [cytosol] + Melibiose [periplasm]
   Genes: WP_083583810.1

Genes: WP_039583601.1, WP_083583976.1, WP_072809902.1, WP_072810443.1, WP_072813133.1, WP_072813134.1, WP_072813136.1, WP_072813137.1, WP_083583721.1, WP_068162604.1, WP_072814169.1, WP_072816020.1, WP_072816022.1, WP_083583790.1, WP_072814885.1, WP_083583870.1, WP_083583828.1, WP_082899985.1, WP_083583568.1, WP_072810281.1, WP_083583712.1, WP_083583810.1, WP_072808821.1, WP_083583718.1, WP_072815620.1, WP_072814684.1, WP_072809037.1, WP_072814030.1, WP_083583677.1, WP_072811944.1, WP_083583639.1, WP_083583702.1, WP_083583686.1, WP_072810654.1, WP_072810885.1, WP_072809421.1, WP_072809423.1, WP_072813354.1, WP_072811882.1, WP_072813922.1, WP_072814409.1, WP_072812575.1, WP_083583516.1, WP_072811047.1, WP_072810011.1, WP_072809774.1, WP_072810394.1, WP_072815450.1, WP_072811013.1, WP_072813845.1, WP_072813915.1, WP_072814398.1, WP_083583978.1, WP_072812709.1, WP_072812409.1, WP_072810916.1, WP_083583584.1, WP_083583585.1, WP_072810047.1, WP_072815594.1, WP_083583529.1, WP_072815617.1, WP_072808429.1, WP_072814385.1, WP_072815544.1, WP_072815579.1, WP_072811080.1

Subsystem: Transport, Inner Membrane